A KEGG organism pathway
Organism: Brevibacillus aydinogluensis (Prokaryotes > Bacteria > Bacilli > Brevibacillus)
Derived from the reference map by orthology, which does not show that the pathway is active here.
Only part of this genome's gene assignments is listed here.

Genes:
flgB (BSPP4475_08870): flagellar basal-body rod protein FlgB [K02387]
flgC (BSPP4475_08875): flagellar basal-body rod protein FlgC [K02388]
flgD (BSPP4475_02310): flagellar basal-body rod modification protein FlgD [K02389]
flgG (BSPP4475_08925): flagellar hook protein FlgE [K02390]
flgK (BSPP4475_02075): flagellar hook-associated protein 1 [K02396]
flgL (BSPP4475_02080): flagellar hook-associated protein 3 FlgL [K02397]
flgM (BSPP4475_02065): negative regulator of flagellin synthesis FlgM [K02398]
flhA (BSPP4475_08980): flagellar biosynthesis protein FlhA [K02400]
flhB (BSPP4475_08975): flagellar biosynthesis protein FlhB [K02401]
fliE (BSPP4475_08880): flagellar hook-basal body complex protein FliE [K02408]
fliF (BSPP4475_08885): flagellar basal-body MS-ring/collar protein FliF [K02409]
fliG (BSPP4475_08890): flagellar motor switch protein FliG [K02410]
fliH (BSPP4475_08895): flagellar assembly protein FliH [K02411]
fliI (BSPP4475_08900): flagellar protein export ATPase FliI [K02412; EC 7.4.2.8]
fliJ (BSPP4475_08905): flagellar protein FliJ [K02413]
fliK (BSPP4475_08915): flagellar hook-length control protein FliK [K02414]
fliL (BSPP4475_08935): flagellar protein FliL [K02415]
fliM (BSPP4475_08940): flagellar motor switch protein FliM [K02416]
fliY (BSPP4475_08945): flagellar motor switch phosphatase FliY [K02417]
fliZ (BSPP4475_08955): Flagellar biosynthesis protein FliZ [K02418]
fliP (BSPP4475_08960): flagellar type III secretion system pore protein FliP [K02419]
fliQ (BSPP4475_08965): flagellar biosynthesis protein FliQ [K02420]
fliR (BSPP4475_08970): flagellar biosynthetic protein FliR [K02421]
fliS (BSPP4475_02130): flagellar secretion chaperone FliS [K02422]
fliT (BSPP4475_02135): flagellar protein FliT [K02423]
BSPP4475_04755: Amino acid ABC transporter substrate-binding protein [K02424]
BSPP4475_04760: Amino acid ABC transporter substrate-binding protein [K02424]
motA (BSPP4475_17495): flagellar motor stator protein MotA [K02556]
motB (BSPP4475_17490): flagellar motor protein MotB [K02557]
rpoN (BSPP4475_02550): RNA polymerase sigma-54 factor [K03092]

The pathway described above: Flagellar assembly - Brevibacillus aydinogluensis
KEGG pathway bayd02040
Class: Cellular Processes > Cell motility
